Organism: Clostridium tyrobutyricum DIVETGP. Proteins placed by automatic annotation (unreviewed entries).

Sub-pathway: FAD from FMN
Step 1 of 1: FAD synthase (EC 2.7.7.2); riboflavin kinase (EC 2.7.1.26). Genes: CTDIVETGP_0251 (W6N2A4)
  FMN + ATP + H(+) = FAD + diphosphate [RHEA:17237]
  riboflavin + ATP = FMN + ADP + H(+) [RHEA:14357]

Pathway: FAD biosynthesis (cofactor biosynthesis) in Clostridium tyrobutyricum DIVETGP.
